GDP-L-fucose biosynthesis via de novo pathway in Exidia glandulosa HHB12029

Class: Nucleotide-sugar biosynthesis. Proteins placed by automatic annotation (unreviewed entries).

Other members. Genes: EXIGLDRAFT_711260 (A0A165N855)
